Murein Recycling in Treponema berlinense ATCC BAA 909
Subsystem of EMBL GEMs Treponema berlinense ATCC BAA 909, a genome-scale metabolic model of Treponema berlinense ATCC BAA 909. It holds 21 reactions and 8 genes.
The model file names no subsystems; reactions are grouped by the subsystem or pathway that their identifiers have in BiGG, VMH, KEGG or MetaCyc, so a group may be only a fragment of its pathway.

reaction | equation | compartment | EC | gene rule | PMID
Murein D,D-endopeptidase (murein4px4px4p) (periplasm) | H2O + Three disacharide linked murein units (tetrapeptide crosslinked tetrapeptide (A2pm->D-ala) & tetrapeptide corsslinked tetrapeptide (A2pm->D-ala)) (middle of chain) => Three disacharide linked murein units (tetrapeptide crosslinked tetrapeptide (A2pm->D-ala), one uncrosslinked tetrapaptide) (middle of chain) | periplasm | - | - | -
Murein lytic transglycosylase (murein4px4p4p) (periplasm) | Three disacharide linked murein units (tetrapeptide crosslinked tetrapeptide (A2pm->D-ala), one uncrosslinked tetrapaptide) (middle of chain) => N-Acetyl-D-glucosamine(anhydrous)N-Acetylmuramyl-tetrapeptide + Two disacharide linked murein units, tetrapeptide corsslinked tetrapeptide (A2pm->D-ala) (middle of chain) | periplasm | - | B5D47_RS02475 [WP_078930245_1] or B5D47_RS06505 [WP_078931027_1] | -
GlcNAc-anhMurNAc tetrapeptide transport in via proton symport (periplasm) | N-Acetyl-D-glucosamine(anhydrous)N-Acetylmuramyl-tetrapeptide [periplasm] + H+ [periplasm] => N-Acetyl-D-glucosamine(anhydrous)N-Acetylmuramyl-tetrapeptide [cytosol] + H+ [cytosol] | several | - | - | -
N-Acetyl-D-glucosamine(anhydrous)N-Acetylmuramyl-tetrapeptide amidase | N-Acetyl-D-glucosamine(anhydrous)N-Acetylmuramyl-tetrapeptide + H2O => L-alanine-D-glutamate-meso-2,6-diaminoheptanedioate-D-alanine + N-Acetyl-D-glucosamine(anhydrous)N-Acetylmuramic acid | cytosol | - | WP_078930450.1 | -
Tetrapeptide L,D-carboxypeptidase | L-alanine-D-glutamate-meso-2,6-diaminoheptanedioate-D-alanine + H2O => L-alanine-D-glutamate-meso-2,6-diaminoheptanedioate + D-Alanine | cytosol | - | - | -
UDP-N-acetylmuramate:L-alanyl-gamma-D-glutamyl-meso-diaminopimelate ligase | L-alanine-D-glutamate-meso-2,6-diaminoheptanedioate + ATP + UDP-N-acetylmuramate => ADP + H+ + Phosphate + UDP-N-acetylmuramoyl-L-alanyl-D-gamma-glutamyl-meso-2,6-diaminopimelate | cytosol | - | - | -
N-Acetyl-D-glucosamine(anhydrous)N-Acetylmuramyl beta -1,4-N-acetylglucosaminidase | N-Acetyl-D-glucosamine(anhydrous)N-Acetylmuramic acid + H2O => N-Acetyl-D-glucosamine + 1,6-anhydrous-N-Acetylmuramate | cytosol | - | WP_078930214.1 or B5D47_RS03935 [WP_078930605_1] | -
N-acetylglucosamine kinase | N-Acetyl-D-glucosamine + ATP => N-Acetyl-D-glucosamine 6-phosphate + ADP + H+ | cytosol | 2.7.1.59 | - | -
1,6-anhydrous-N-Acetylmuramate kinase | 1,6-anhydrous-N-Acetylmuramate + ATP + H2O => N-acetylmuramate 6-phosphate + ADP + H+ | cytosol | - | - | -
N-Acetyl-D-glucosamine(anhydrous)N-Acetylmuramyl-tetrapeptide beta -1,4-N-acetylglucosaminidase | N-Acetyl-D-glucosamine(anhydrous)N-Acetylmuramyl-tetrapeptide + H2O => N-Acetyl-D-glucosamine + 1,6-anhydrous-N-Acetylmuramyl-tetrapeptide | cytosol | - | WP_078930214.1 or B5D47_RS03935 [WP_078930605_1] | -
Anhydrous-N-Acetylmuramyl-tetrapeptide amidase | 1,6-anhydrous-N-Acetylmuramyl-tetrapeptide + H2O => L-alanine-D-glutamate-meso-2,6-diaminoheptanedioate-D-alanine + 1,6-anhydrous-N-Acetylmuramate | cytosol | - | WP_078930450.1 | -
Murein D,D-endopeptidase (murein4px4p) (periplasm) | H2O + Two disacharide linked murein units, tetrapeptide corsslinked tetrapeptide (A2pm->D-ala) (middle of chain) => Two linked disacharide tetrapeptide murein units (uncrosslinked, middle of chain) | periplasm | - | - | -
Murein lytic transglycosylase (murein4p4p) (periplasm) | Two linked disacharide tetrapeptide murein units (uncrosslinked, middle of chain) => 2 N-Acetyl-D-glucosamine(anhydrous)N-Acetylmuramyl-tetrapeptide | periplasm | - | B5D47_RS02475 [WP_078930245_1] or B5D47_RS06505 [WP_078931027_1] | -
Murein L,D-endopeptidase (murein3px3p) (periplasm) | H2O + Two disacharide linked murein units, tripeptide crosslinked tripeptide (A2pm->A2pm) (middle of chain) => Two linked disacharide tripeptide murein units (uncrosslinked, middle of chain) | periplasm | - | B5D47_RS01955 [WP_078930153_1] or sppA [WP_078930656_1] or B5D47_RS08860 [WP_078931469_1] | -
Murein lytic transglycosylase (murein3p3p) (periplasm) | Two linked disacharide tripeptide murein units (uncrosslinked, middle of chain) => 2 N-Acetyl-D-glucosamine(anhydrous)N-Acetylmuramyl-tripeptide | periplasm | - | B5D47_RS02475 [WP_078930245_1] or B5D47_RS06505 [WP_078931027_1] | -
GlcNAc-anhMurNAc tripeptide transport in via proton symport (periplasm) | N-Acetyl-D-glucosamine(anhydrous)N-Acetylmuramyl-tripeptide [periplasm] + H+ [periplasm] => N-Acetyl-D-glucosamine(anhydrous)N-Acetylmuramyl-tripeptide [cytosol] + H+ [cytosol] | several | - | - | -
N-Acetyl-D-glucosamine(anhydrous)N-Acetylmuramyl-tripeptide amidase | N-Acetyl-D-glucosamine(anhydrous)N-Acetylmuramyl-tripeptide + H2O => L-alanine-D-glutamate-meso-2,6-diaminoheptanedioate + N-Acetyl-D-glucosamine(anhydrous)N-Acetylmuramic acid | cytosol | - | WP_078930450.1 | -
N-Acetyl-D-glucosamine(anhydrous)N-Acetylmuramyl-tripeptide beta -1,4-N-acetylglucosaminidase | N-Acetyl-D-glucosamine(anhydrous)N-Acetylmuramyl-tripeptide + H2O => N-Acetyl-D-glucosamine + 1,6-anhydrous-N-Acetylmuramyl-tripeptide | cytosol | - | WP_078930214.1 or B5D47_RS03935 [WP_078930605_1] | -
Anhydrous-N-Acetylmuramyl-tripeptide amidase | 1,6-anhydrous-N-Acetylmuramyl-tripeptide + H2O => L-alanine-D-glutamate-meso-2,6-diaminoheptanedioate + 1,6-anhydrous-N-Acetylmuramate | cytosol | - | WP_078930450.1 | -
Murein L,D-endopeptidase (murein5px3p) (periplasm) | H2O + Two disacharide linked murein units, pentapeptide corsslinked tripeptide (A2pm->A2pm) (middle of chain) => Two linked disacharide pentapeptide and tripeptide murein units (uncrosslinked, middle of chain) | periplasm | - | B5D47_RS01955 [WP_078930153_1] or sppA [WP_078930656_1] or B5D47_RS08860 [WP_078931469_1] | -
Murein lytic transglycosylase (murein4p3p) (periplasm) | Two linked disacharide tetrapeptide and tripeptide murein units (uncrosslinked, middle of chain) => N-Acetyl-D-glucosamine(anhydrous)N-Acetylmuramyl-tripeptide + N-Acetyl-D-glucosamine(anhydrous)N-Acetylmuramyl-tetrapeptide | periplasm | - | B5D47_RS02475 [WP_078930245_1] or B5D47_RS06505 [WP_078931027_1] | -

Genes: WP_078930450.1, WP_078930214.1, B5D47_RS03935, B5D47_RS01955, sppA, B5D47_RS08860, B5D47_RS02475, B5D47_RS06505